A KEGG organism pathway
Organism: Kluyvera sp. CRP (Prokaryotes > Bacteria > Enterobacteria > Kluyvera)
Projected from a reference pathway through KEGG orthologs, so not all of it need apply to this organism.

Genes:
* mfd (K7B04_14745): transcription-repair coupling factor [K03723; EC 5.6.2.4]
* uvrA (K7B04_03275): excinuclease ABC subunit UvrA [K03701]
* uvrB (K7B04_12725): excinuclease ABC subunit B [K03702]
* uvrC (K7B04_20060): excinuclease ABC subunit UvrC [K03703]
* uvrD (K7B04_03945): DNA helicase II [K03657; EC 5.6.2.4]
* polA (K7B04_04965): DNA polymerase I [K02335; EC 2.7.7.7]
* ligA (K7B04_22735): NAD-dependent DNA ligase LigA [K01972; EC 6.5.1.2]
* ligB (K7B04_06020): NAD-dependent DNA ligase LigB [K01972; EC 6.5.1.2]

The pathway described above: Nucleotide excision repair - Kluyvera sp. CRP
KEGG pathway klu03420
Class: Genetic Information Processing > Replication and repair
